One subsystem of EMBL GEMs Bergeyella zoohelcum ATCC 43767, a genome-scale metabolic model of Bergeyella zoohelcum ATCC 43767: 3 reactions and 3 genes.
The model file names no subsystems; reactions are grouped by the subsystem or pathway that their identifiers have in BiGG, VMH, KEGG or MetaCyc, so a group may be only a fragment of its pathway.

1. FRD5, EC 1.3.99.1
   Fumarate + Menaquinol 6 -> Succinate + Menaquinone 6  (cytosol)

2. Pyruvate dehydrogenase (dihydrolipoamide dehydrogenase) reversible, EC 1.8.1.4
   Nicotinamide adenine dinucleotide + Dihydrolipoamide -> H+ + Nicotinamide adenine dinucleotide - reduced + Lipoamide  (cytosol)
   Genes: WP_002663106.1 or WP_002664088.1

3. Oxoglutarate dehydrogenase (lipoamide), EC 1.2.4.2
   2-Oxoglutarate + H+ + Lipoamide <-> CO2 + S Succinyldihydrolipoamide  (cytosol)
   Genes: WP_002664066.1

Subsystem: TCA cycle